Nitrate reduction (denitrification) in Neisseria brasiliensis

Class: Nitrogen metabolism. Proteins placed by automatic annotation (unreviewed entries).

Sub-pathway: dinitrogen from nitrate
Step 4 of 4: nitrous-oxide reductase (EC 1.7.2.4). Genes: nosZ (GJU80_02850, A0A7X2GWT3)
  N2 + 2 Fe(III)-[cytochrome c] + H2O = nitrous oxide + 2 Fe(II)-[cytochrome c] + 2 H(+) [RHEA:43108]
